Protein lipoylation via exogenous pathway in Synchytrium microbalum

Class: Protein modification. Proteins placed by automatic annotation (unreviewed entries).

Other members. Genes: SmJEL517_g03916 (A0A507C6C8)
